Organism: Cenchrus purpureus
Source: MapMan bin assignment (PLAZA 5.0)

Subgroup 1 (12):
GWHGAORA031328, GWHGAORA045126, GWHGAORA048879, GWHGAORA038430, GWHGAORA031307, GWHGAORA003435, GWHGAORA045112, GWHGAORA006872, GWHGAORA063218, GWHGAORA048833, GWHGAORA021281, GWHGAORA006800

Subgroup 2 (2):
GWHGAORA044550, GWHGAORA031915

MapMan bin: Protein biosynthesis > translation initiation > Pre-Initiation Complex (PIC) module > eIF1 PIC assembly factor activity
Identifier: 17.4.1.1
Parent bin: Protein biosynthesis > translation initiation > Pre-Initiation Complex (PIC) module
Child terms with annotated genes: Protein biosynthesis > translation initiation > Pre-Initiation Complex (PIC) module > eIF1 PIC assembly factor activity > assembly factor (eIF1) (12); Protein biosynthesis > translation initiation > Pre-Initiation Complex (PIC) module > eIF1 PIC assembly factor activity > assembly factor (eIF1A) (2)
